Receptor: lgr4
Organism: Danio rerio
Protein name: Leucine-rich repeat-containing G protein-coupled receptor 4

Ligands in cell-cell communication lists:
ndp: listed by ConnectomeDB2025; inferred from the human pair; PMID 23444378
nid2a: listed by ConnectomeDB2025; inferred from the human pair; PMID 36354004
rspo1 (R-spondin-1): listed by ConnectomeDB2025; inferred from the human pair; PMID 21693646, 21727895
rspo2: listed by ConnectomeDB2025; inferred from the human pair; PMID 21693646, 21727895
rspo3 (R-spondin-3): listed by ConnectomeDB2025; inferred from the human pair; PMID 21693646, 21727895
rspo4: listed by ConnectomeDB2025; inferred from the human pair; PMID 21693646, 21727895
tnfsf11: listed by ConnectomeDB2025; inferred from the human pair; PMID 27064449
wnt3a: listed by ConnectomeDB2025; inferred from the human pair; PMID 22473993